Organism: Methylococcus geothermalis. Proteins placed by automatic annotation (unreviewed entries).

Sub-pathway: D-alanine from L-alanine
Step 1 of 1: alanine racemase (EC 5.1.1.1). Genes: alr (GNH96_10455, A0A858Q9F3)
  L-alanine = D-alanine [RHEA:20249]

Pathway: D-alanine biosynthesis (amino-acid biosynthesis) in Methylococcus geothermalis.
